AGORA2 Ruminococcus sp SR1 5: Glutamate metabolism
Organism: Ruminococcus sp SR1 5
7 reactions and 14 genes.

1. glutamate racemase, EC 5.1.1.3
   D-Glutamate <=> L-glutamate  (cytosol)
   Genes: 657323.3.931.peg

2. L-Alanine Transaminase, EC 2.6.1.2
   2-Oxoglutarate + L-alanine <=> L-glutamate + Pyruvate  (cytosol)
   Genes: 657323.3.2157.peg

3. Glutamine Synthetase, EC 6.3.1.2
   ATP + L-glutamate + Ammonium => ADP + L-glutamine + H+ + phosphate  (cytosol)
   Genes: 657323.3.1396_19.peg or 657323.3.1403_18.peg or 657323.3.1404_18.peg or 657323.3.3041_19.peg or 657323.3.3042_19.peg

4. L-Glutamate:NADP+ oxidoreductase (transaminating), EC 1.4.1.13
   2 L-glutamate + NADP+ <=> 2-Oxoglutarate + L-glutamine + H+ + NADPH  (cytosol)
   Genes: (657323.3.peg.1401 and 657323.3.peg.1402) or (657323.3.peg.1402 and 657323.3.peg.266)

5. glutamate dehydrogenase (NADP), EC 1.4.1.4
   L-glutamate + H2O + NADP+ <=> 2-Oxoglutarate + H+ + NADPH + Ammonium  (cytosol)
   Genes: 657323.3.2156_8.peg

6. glutamate synthase (NADH2), EC 1.4.1.13
   2-Oxoglutarate + L-glutamine + H+ + NADH => 2 L-glutamate + NAD+  (cytosol)
   Genes: 657323.3.1401_1.peg or 657323.3.1402_2.peg or 657323.3.266_1.peg

7. glutamate synthase (NADPH), EC 1.4.1.13
   2-Oxoglutarate + L-glutamine + H+ + NADPH => 2 L-glutamate + NADP+  (cytosol)
   Genes: 657323.3.peg.1401 and (657323.3.peg.1402 or 657323.3.peg.266)